RNA processing > organelle machinery > pre-mRNA splicing > plastidial RNA splicing > group-II intron splicing > CRS2-CAF splicing factor complexes
Digitaria exilis, MapMan bin assignment (PLAZA 5.0)

Identifier: 16.11.4.1.1.9
Parent bin: RNA processing > organelle machinery > pre-mRNA splicing > plastidial RNA splicing > group-II intron splicing
Child terms with annotated genes: RNA processing > organelle machinery > pre-mRNA splicing > plastidial RNA splicing > group-II intron splicing > CRS2-CAF splicing factor complexes > component CRS2 (2); RNA processing > organelle machinery > pre-mRNA splicing > plastidial RNA splicing > group-II intron splicing > CRS2-CAF splicing factor complexes > component CAF (1)

RNA processing > organelle machinery > pre-mRNA splicing > plastidial RNA splicing > group-II intron splicing > CRS2-CAF splicing factor complexes > component CRS2 (2):
Dexi5A01G0007830 Dexi5B01G0008340

RNA processing > organelle machinery > pre-mRNA splicing > plastidial RNA splicing > group-II intron splicing > CRS2-CAF splicing factor complexes > component CAF (1):
- Dexi9B01G0032860
